MapMan bin: Protein translocation > endoplasmic reticulum > co-translational insertion system > SRP (signal recognition particle) complex > component SRP72
Species: Erigeron canadensis
Database: MapMan bin assignment (PLAZA 5.0)
Identifier: 23.3.1.1.2
Parent bin: Protein translocation > endoplasmic reticulum > co-translational insertion system > SRP (signal recognition particle) complex

Genes assigned to this bin (2):
- ECA233G1683
- ECA238G3243
